Organism: Lotus japonicus
Source: MapMan bin assignment (PLAZA 5.0)

Receptor activities (23):
Lj1g0001075, Lj1g0013018, Lj1g0024277, Lj1g0024811, Lj1g0027615, Lj2g0003404, Lj2g0015157, Lj2g0019626, Lj3g0000688, Lj3g0003232, Lj3g0016051, Lj3g0022971, Lj4g0004179, Lj4g0022351, Lj4g0026851, Lj5g0002837, Lj5g0006362, Lj5g0012373, Lj6g0019439, Lj6g0025094, Lj6g0026191, Lj6g0027205, LjContig00357g0006411

Signal transducer (1):
Lj5g0022807

Signal transducer (1):
Lj5g0008071

Signal transducer (1):
Lj3g0007376

Signal transducer (2):
Lj6g0009635, Lj3g0017508

Modulator (1):
Lj1g0017211

Modulator (1):
Lj4g0023207

MapMan bin: Phytohormone action > abscisic acid > perception and signalling
Identifier: 11.1.2
Parent bin: Phytohormone action > abscisic acid
Child terms with annotated genes: Phytohormone action > abscisic acid > perception and signalling > receptor activities (23); Phytohormone action > abscisic acid > perception and signalling > signal transducer (AIP2) (1); Phytohormone action > abscisic acid > perception and signalling > signal transducer (RHA2) (1); Phytohormone action > abscisic acid > perception and signalling > signal transducer (KEG) (1); Phytohormone action > abscisic acid > perception and signalling > signal transducer (SDIR1) (2); Phytohormone action > abscisic acid > perception and signalling > perception modulator (ABAR) (1); Phytohormone action > abscisic acid > perception and signalling > perception modulator (SOAR) (1)
